Protein biosynthesis > ribosome biogenesis > large ribosomal subunit (LSU) > LSU proteome > component RPL4
Durio zibethinus, MapMan bin assignment (PLAZA 5.0)

Identifier: 17.1.2.1.2
Parent bin: Protein biosynthesis > ribosome biogenesis > large ribosomal subunit (LSU) > LSU proteome

Genes assigned to this bin (4):
- Duzib093G2050
- Duzib106G0158
- Duzib147G0107
- Duzib264G0270
